Organism: Beta vulgaris
Source: MapMan bin assignment (PLAZA 5.0)

Protein (1):
EL10Ac9g22159

CCM maturation system (8):
EL10Ac3g05662 EL10Ac3g05849 EL10Ac5g12442 EL10Ac6g14324 EL10Ac7g17455 EL10Ac8g19071 EL10Ac9g22057 EL10Ac9g22772

MapMan bin: Cellular respiration > oxidative phosphorylation > cytochrome c
Identifier: 2.4.4
Parent bin: Cellular respiration > oxidative phosphorylation
Child terms with annotated genes: Cellular respiration > oxidative phosphorylation > cytochrome c > cytochrome c protein (1); Cellular respiration > oxidative phosphorylation > cytochrome c > CCM cytochrome c maturation system (system I) (8)
